MapMan bin: Protein translocation > peroxisome > importomer translocation system
Species: Brassica rapa
Database: MapMan bin assignment (PLAZA 5.0)
Identifier: 23.4.1
Parent bin: Protein translocation > peroxisome
Child terms with annotated genes: Protein translocation > peroxisome > importomer translocation system > cargo-receptor system (4); Protein translocation > peroxisome > importomer translocation system > cargo-receptor docking complex (4); Protein translocation > peroxisome > importomer translocation system > receptor monoubiquitination system (8); Protein translocation > peroxisome > importomer translocation system > receptor polyubiquitination system (3); Protein translocation > peroxisome > importomer translocation system > receptor export system (5)

Protein translocation > peroxisome > importomer translocation system > cargo-receptor system (4):
- BraA03t10663Z
- BraA08t34477Z
- BraA09t39230Z
- BraA10t43460Z

Protein translocation > peroxisome > importomer translocation system > cargo-receptor docking complex (4):
- BraA01t04376Z
- BraA05t22796Z
- BraA06t25903Z
- BraA09t36437Z

Protein translocation > peroxisome > importomer translocation system > receptor monoubiquitination system (8):
- BraA04t16133Z
- BraA05t21571Z
- BraA05t23048Z
- BraA06t26559Z
- BraA01t03435Z
- BraA09t36252Z
- BraA03t13403Z
- BraA03t12536Z

Protein translocation > peroxisome > importomer translocation system > receptor polyubiquitination system (3):
- BraA09t40930Z
- BraA09t40881Z
- BraA07t30278Z

Protein translocation > peroxisome > importomer translocation system > receptor export system (5):
- BraA03t12828Z
- BraA05t22649Z
- BraA09t42179Z
- BraA10t42439Z
- BraA10t44876Z
